Coenzyme F420 biosynthesis in Nocardioides immobilis

Class: Cofactor biosynthesis. Proteins placed by automatic annotation (unreviewed entries).

Member: phosphoenolpyruvate guanylyltransferase (EC 2.7.7.105). Genes: cofC (D0Z08_26980, A0A417XU85)
  phosphoenolpyruvate + GTP + H(+) = enolpyruvoyl-2-diphospho-5'-guanosine + diphosphate [RHEA:30519]
